Flavobacterium_sp_S1_bc01_testmultiplegenomes (TheMEMOLab/SalmonMicrobialGenomeAtlas_SMGA): Citrate cycle (TCA cycle)
Organism: Flavobacterium sp. S1
12 reactions and 12 genes.
The model file names no subsystems; reactions are grouped by the subsystem or pathway that their identifiers have in BiGG, VMH, KEGG or MetaCyc, so a group may be only a fragment of its pathway.

- NAD+ + L-Malate ⇌ H+ + NADH + Oxaloacetate in the cytosol. S malate NAD plus oxidoreductase (EC 1.1.1.299, 1.1.1.37), encoded by Flavobacterium_sp._S1_bc01__testmultiplegenomes.RAST.CDS.2361.
- ATP + Pyruvate + Bicarbonate ⇌ H+ + ADP + Phosphate + Oxaloacetate in the cytosol. Pyruvate carbon dioxide ligase ADP forming (EC 6.4.1.1), encoded by Flavobacterium_sp._S1_bc01__testmultiplegenomes.RAST.CDS.394.
- H2O + Acetyl-CoA + Oxaloacetate → H+ + CoA + Citrate in the cytosol. acetyl CoA oxaloacetate C acetyltransferase thioester hydrolysing (EC 2.3.3.1, 2.3.3.16, 2.3.3.3), encoded by Flavobacterium_sp._S1_bc01__testmultiplegenomes.RAST.CDS.848.
- Citrate ⇌ H2O + Cis-Aconitate in the cytosol. citrate hydro lyase cis aconitate forming (EC 4.2.1.3, 4.2.1.4), encoded by Flavobacterium_sp._S1_bc01__testmultiplegenomes.RAST.CDS.2256 or Flavobacterium_sp._S1_bc01__testmultiplegenomes.RAST.CDS.2255.
- Isocitrate ⇌ H2O + Cis-Aconitate in the cytosol. isocitrate hydro lyase cis aconitate forming (EC 4.2.1.3), encoded by Flavobacterium_sp._S1_bc01__testmultiplegenomes.RAST.CDS.2256 or Flavobacterium_sp._S1_bc01__testmultiplegenomes.RAST.CDS.2255.
- ATP + CoA + Succinate ⇌ ADP + Phosphate + Succinyl-CoA in the cytosol. Succinate CoA ligase ADP forming (EC 6.2.1.5), encoded by Flavobacterium_sp._S1_bc01__testmultiplegenomes.RAST.CDS.3288 and (Flavobacterium_sp._S1_bc01__testmultiplegenomes.RAST.CDS.376 or Flavobacterium_sp._S1_bc01__testmultiplegenomes.RAST.CDS.143).
- Succinyl-CoA + Dihydrolipoamide ⇌ CoA + S-Succinyldihydrolipoamide in the cytosol. succinyl CoA enzyme N6 dihydrolipoyllysine S succinyltransferase (EC 2.3.1.61), encoded by Flavobacterium_sp._S1_bc01__testmultiplegenomes.RAST.CDS.1240.
- 3-Carboxy-1-hydroxypropyl-ThPP + Lipoamide ⇌ Thiamine diphosphate + S-Succinyldihydrolipoamide in the cytosol. R03316 (EC 1.2.4.2), encoded by Flavobacterium_sp._S1_bc01__testmultiplegenomes.RAST.CDS.1241.
- H+ + Thiamine diphosphate + 2-Oxoglutarate → CO2 + 3-Carboxy-1-hydroxypropyl-ThPP in the cytosol. R00621 (EC 1.2.4.2), encoded by Flavobacterium_sp._S1_bc01__testmultiplegenomes.RAST.CDS.1241.
- L-Malate ⇌ H2O + Fumarate in the cytosol. S malate hydro lyase fumarate forming (EC 4.2.1.2), encoded by Flavobacterium_sp._S1_bc01__testmultiplegenomes.RAST.CDS.2671.
- NADP+ + Isocitrate ⇌ H+ + NADPH + Oxalatosuccinate(3-) in the cytosol. Isocitrate NADP plus oxidoreductase (EC 1.1.1.42), encoded by Flavobacterium_sp._S1_bc01__testmultiplegenomes.RAST.CDS.363.
- H+ + Oxalatosuccinate(3-) → CO2 + 2-Oxoglutarate in the cytosol. oxalosuccinate carboxy lyase 2 oxoglutarate forming (EC 1.1.1.42, 4.1.1.-), encoded by Flavobacterium_sp._S1_bc01__testmultiplegenomes.RAST.CDS.363.